Glutathione biosynthesis in Brettanomyces bruxellensis

Class: Sulfur metabolism. Proteins placed by automatic annotation (unreviewed entries).

Sub-pathway: glutathione from L-cysteine and L-glutamate
Step 1 of 2: glutamate--cysteine ligase (EC 6.3.2.2). Genes: GSH1 (DEBR0S2_19064G, A0A7D9H2A3)
  L-cysteine + L-glutamate + ATP = gamma-L-glutamyl-L-cysteine + ADP + phosphate + H(+) [RHEA:13285]
Step 2 of 2: glutathione synthase (EC 6.3.2.3). Genes: GSH2 (DEBR0S1_25598G, A0A7D9H2F8)
  gamma-L-glutamyl-L-cysteine + glycine + ATP = glutathione + ADP + phosphate + H(+) [RHEA:13557]
